One subsystem of EMBL GEMs Crenotalea thermophila DSM 14807, a genome-scale metabolic model of Crenotalea thermophila DSM 14807: 3 reactions and 2 genes.
The model file names no subsystems; reactions are grouped by the subsystem or pathway that their identifiers have in BiGG, VMH, KEGG or MetaCyc, so a group may be only a fragment of its pathway.

1. 1-hydroxy-2-methyl-2-(E)-butenyl 4-diphosphate reductase (dmpp), EC 1.17.1.2
   H+ + 1-hydroxy-2-methyl-2-(E)-butenyl 4-diphosphate + NADPH → Dimethylallyl diphosphate + H2O + NADP+  (cytosol)
   Genes: WP_092460112.1

2. Hydroxymethylglutaryl-CoA lyase, EC 4.1.3.4
   Hydroxymethylglutaryl CoA → Acetoacetate + Acetyl-CoA  (cytosol)
   Genes: WP_092460319.1

3. 1-hydroxy-2-methyl-2-(E)-butenyl 4-diphosphate reductase (ipdp), EC 1.17.1.2
   H+ + 1-hydroxy-2-methyl-2-(E)-butenyl 4-diphosphate + NADPH → H2O + Isopentenyl diphosphate + NADP+  (cytosol)
   Genes: WP_092460112.1

Subsystem: Terpenoid backbone biosynthesis